Galactose metabolism in Cereibacter azotoformans

Class: Carbohydrate metabolism. Proteins placed by automatic annotation (unreviewed entries).

Member: UDP-glucose 4-epimerase (EC 5.1.3.2). Genes: C8J28_13426 (A0A2T5JN58), C8J28_12113 (A0A2T5JTM8), C8J28_11776 (A0A2T5JVV2)
  UDP-alpha-D-glucose = UDP-alpha-D-galactose [RHEA:22168]
